Organism: Atrichornis clamosus. Proteins placed by automatic annotation (unreviewed entries).

Sub-pathway: pyridoxal 5'-phosphate from pyridoxal
Step 1 of 1: pyridoxal kinase (EC 2.7.1.35). Genes: Pdxk (ATRCLA_R01327, A0A852N5B3)
  pyridoxal + ATP = pyridoxal 5'-phosphate + ADP + H(+) [RHEA:10224]
  pyridoxine + ATP = pyridoxine 5'-phosphate + ADP + H(+) [RHEA:25108]
  pyridoxamine + ATP = pyridoxamine 5'-phosphate + ADP + H(+) [RHEA:25104]

Not placed at a step:
Other members. Genes: Pnpo (ATRCLA_R05912, A0A852PHN3)

Pathway: pyridoxal 5'-phosphate salvage (cofactor metabolism) in Atrichornis clamosus.
